One subsystem of AGORA2 Haemophilus haemolyticus HK386, a genome-scale metabolic model of Haemophilus haemolyticus HK386, version 2.01: 7 reactions and 6 genes.
Reactions are grouped by the subsystem they have in other AGORA2 strains.

1. 1-Phosphatidyl-1D-Myo-Inositol-3, 4-Bisphosphate 4-Phosphohydrolase, EC 3.1.3.66
   H2O + 1-phosphatidyl-1D-myo-inositol 3,4-bisphosphate(5-) -> 1-phosphatidyl-1D-myo-inositol 3-phosphate(3-) + phosphate  (cytoplasm)
   Genes: HMPREF1053_RS06640

2. Inositol-1, 4, 5-Trisphosphate 3-Kinase
   ATP + 1D-myo-inositol 1,4,5-trisphosphate(6-) -> ADP + H+ + 1D-myo-inositol 1,3,4,5-tetrakisphosphate(8-)  (cytoplasm)
   Genes: WP_005646091.1 or HMPREF1053_RS02750

3. Myo-Inositol 1-Phosphatase, EC 3.1.3.25
   H2O + 1D-myo-inositol 1-phosphate(2-) -> myo-inositol + phosphate  (cytoplasm)
   Genes: HMPREF1053_RS03330

4. Inositol-3, 4-Bisphosphate 4-Phosphatase, EC 3.1.3.66
   H2O + 1D-myo-Inositol 3,4-bisphosphate -> 1D-myo-inositol 3-phosphate(2-) + phosphate  (cytoplasm)
   Genes: HMPREF1053_RS06640

5. Myo-Inositol 3-Phosphatase, EC 3.1.3.25
   H2O + 1D-myo-inositol 3-phosphate(2-) -> myo-inositol + phosphate  (cytoplasm)
   Genes: HMPREF1053_RS03330

6. Myo-Inositol 4-Phosphatase, EC 3.1.3.25
   H2O + 1D-myo-inositol 4-phosphate(2-) -> myo-inositol + phosphate  (cytoplasm)
   Genes: HMPREF1053_RS03330

7. myo-Inositol-hexakisphosphate 6-phosphohydrolase
   H2O + myo-inositol hexakisphosphate(12-) <-> myo-inositol 1,3,4,5,6-pentakisphosphate(10-) + phosphate  (cytoplasm)
   Genes: WP_005646764.1 or HMPREF1053_RS00730

Genes: HMPREF1053_RS06640, WP_005646091.1, HMPREF1053_RS02750, HMPREF1053_RS03330, WP_005646764.1, HMPREF1053_RS00730

Subsystem: Inositol phosphate metabolism